L-serine biosynthesis in Saccharomonospora marina XMU15

Class: Amino-acid biosynthesis. Proteins placed by automatic annotation (unreviewed entries).

Sub-pathway: L-serine from 3-phospho-D-glycerate
Step 1 of 3: phosphoglycerate dehydrogenase (EC 1.1.1.95); 2-oxoglutarate reductase (EC 1.1.1.399). Genes: SacmaDRAFT_1270 (H5WYG0)
  (2R)-3-phosphoglycerate + NAD(+) = 3-phosphooxypyruvate + NADH + H(+) [RHEA:12641]
  (R)-2-hydroxyglutarate + NAD(+) = 2-oxoglutarate + NADH + H(+) [RHEA:49612]
Step 2 of 3: phosphoserine transaminase (EC 2.6.1.52). Genes: serC (SacmaDRAFT_4735, H5WY42)
  O-phospho-L-serine + 2-oxoglutarate = 3-phosphooxypyruvate + L-glutamate [RHEA:14329]
  4-(phosphooxy)-L-threonine + 2-oxoglutarate = (R)-3-hydroxy-2-oxo-4-phosphooxybutanoate + L-glutamate [RHEA:16573]
Step 3 of 3: phosphoserine phosphatase (EC 3.1.3.3). Genes: SacmaDRAFT_4078 (H5X4Z4)
  O-phospho-L-serine + H2O = L-serine + phosphate [RHEA:21208]
  O-phospho-D-serine + H2O = D-serine + phosphate [RHEA:24873]
